Inorganic Ion Transport and Metabolism in Ferriphaselus amnicola OYT1
Subsystem of EMBL GEMs Ferriphaselus amnicola OYT1, a genome-scale metabolic model of Ferriphaselus amnicola OYT1. It holds 30 reactions and 27 genes.
The model file names no subsystems; reactions are grouped by the subsystem or pathway that their identifiers have in BiGG, VMH, KEGG or MetaCyc, so a group may be only a fragment of its pathway.

- Calcium [cytosol] + H+ [periplasm] -> H+ [cytosol] + Calcium [periplasm]. Calcium (Ca+2) transport out via proton antiport (periplasm), encoded by WP_062626036.1.
- H+ [cytosol] + 2 Chloride [periplasm] -> 2 Chloride [cytosol] + H+ [periplasm]. Chloride transport out via proton antiport (2:1) (periplasm), no gene assigned.
- Fe2+ [periplasm] -> Fe2+ [cytosol]. Iron (+2) transport in via permease (no H+), encoded by WP_062626870.1.
- ATP [cytosol] + H2O [cytosol] + Fe-enterobactin [periplasm] -> ADP [cytosol] + Fe-enterobactin [cytosol] + H+ [cytosol] + Phosphate [cytosol]. Fe-enterobactin transport via ABC system (periplasm) (EC 3.6.3.34), no gene assigned.
- 2 Fe-enterobactin + Reduced FMN -> 2 Enterochelin + 2 Fe2+ + FMN + 2 H+ in the cytosol. Fe-enterobactin reduction (Fe(III)-unloading), no gene assigned.
- Enterochelin [periplasm] + H+ [periplasm] -> H+ [cytosol] + Enterochelin [extracellular space]. Enterochelin transport (secretion periplasm), encoded by WP_062626217.1 or WP_062626561.1.
- ATP [cytosol] + H2O [cytosol] + Magnesium [periplasm] -> ADP [cytosol] + H+ [cytosol] + Magnesium [cytosol] + Phosphate [cytosol]. Magnesium (Mg+2) ABC transporter (ubtake, periplasm) (EC 3.6.3.2), encoded by WP_062625366.1 or WP_062625450.1 or WP_084611881.1.
- ATP [cytosol] + H2O [cytosol] + Molybdate [periplasm] -> ADP [cytosol] + H+ [cytosol] + Molybdate [cytosol] + Phosphate [cytosol]. Molybdate transport via ABC system (periplasm) (EC 3.6.3.29), encoded by (WP_062627007.1 and WP_062627008.1) or (WP_062626294.1 and WP_062626295.1 and WP_062626296.1 and WP_062626298.1).
- Sodium [cytosol] + H+ [periplasm] -> H+ [cytosol] + Sodium [periplasm]. Sodium transport out via proton antiport (cytoplasm to periplasm), encoded by WP_062626036.1 or WP_062627471.1 or WP_062627474.1 or WP_062627475.1.
- Ammonium [periplasm] <-> Ammonium [cytosol]. Ammonia reversible transport (periplasm), encoded by WP_062626571.1 (can also be spontaneous).
- ATP [cytosol] + H2O [cytosol] + Phosphate [periplasm] -> ADP [cytosol] + H+ [cytosol] + 2 Phosphate [cytosol]. Phosphate transport via ABC system (uptake, periplasm) (EC 3.6.3.27), encoded by WP_062626217.1 and WP_062626218.1 and WP_062626219.1 and WP_062626220.1.
- ATP [cytosol] + H2O [cytosol] + Salmochelin-S4-Fe-III [periplasm] -> ADP [cytosol] + H+ [cytosol] + Phosphate [cytosol] + Salmochelin-S4-Fe-III [cytosol]. Salmochelin S4 Fe III transport via ABC system periplasm, no gene assigned.
- Reduced FMN + 2 Salmochelin-S4-Fe-III -> 2 Fe2+ + FMN + 2 H+ + 2 Salmochelin-S4 in the cytosol. Salmochelin S4 Fe III reduction Fe III unloading, no gene assigned.
- H+ [periplasm] + Salmochelin-S4 [periplasm] -> H+ [cytosol] + Salmochelin-S4 [extracellular space]. Salmochelin S4 transport secretion periplasm, no gene assigned.
- ATP [cytosol] + H2O [cytosol] + Sulfate [periplasm] -> ADP [cytosol] + H+ [cytosol] + Phosphate [cytosol] + Sulfate [cytosol]. Sulfate transport via ABC system (periplasm) (EC 3.6.3.25), encoded by WP_062626294.1 and WP_062626295.1 and WP_062626296.1 and WP_062626298.1.
- ATP [cytosol] + H2O [cytosol] + Thiosulfate [periplasm] -> ADP [cytosol] + H+ [cytosol] + Phosphate [cytosol] + Thiosulfate [cytosol]. Thiosulfate transport via ABC system (periplasm) (EC 3.6.3.25), encoded by WP_062626294.1 and WP_062626295.1 and WP_062626296.1 and WP_062626298.1.
- Cadmium [cytosol] + H+ [periplasm] -> H+ [cytosol] + Cadmium [periplasm]. Cadmium (Cd+2) transport out via proton antiport (periplasm), encoded by WP_081908817.1.
- Cadmium [periplasm] -> Cadmium [cytosol]. Cadmium (+2) transport in via permease (no H+), encoded by WP_062626870.1.
- Co2+ [cytosol] + H+ [periplasm] -> H+ [cytosol] + Co2+ [periplasm]. Cobalt (Co+2) transport out via proton antiport (periplasm), encoded by WP_081908817.1.
- Co2+ [periplasm] -> Co2+ [cytosol]. Cobalt transport in via permease (no H+), encoded by WP_062626870.1.
- ATP [cytosol] + Cu2+ [cytosol] + H2O [cytosol] -> ADP [cytosol] + H+ [cytosol] + Phosphate [cytosol] + Cu2+ [periplasm]. Copper (Cu+2) ABC transporter (periplasm) (EC 3.6.3.4), encoded by WP_035383984.1.
- Cu2+ [periplasm] -> Cu2+ [cytosol]. Copper transport in via permease (no H+), encoded by WP_062626870.1.
- H+ [periplasm] + Potassium [periplasm] -> H+ [cytosol] + Potassium [cytosol]. Potassium transport in via proton symport (periplasm), encoded by WP_062626349.1 or WP_062626520.1 or WP_062627662.1 or (WP_062626520.1 and WP_062626521.1).
- Potassium [cytosol] + H+ [periplasm] -> H+ [cytosol] + Potassium [periplasm]. Potassium transport out via proton antiport (periplasm), encoded by WP_062625438.1 or WP_062626036.1.
- Mn2+ [cytosol] + H+ [periplasm] -> H+ [cytosol] + Mn2+ [periplasm]. Manganese (Mn+2) transport out via proton antiport (periplasm), encoded by WP_081908817.1.
- Mn2+ [periplasm] -> Mn2+ [cytosol]. Manganese transport in via permease (no H+), encoded by WP_062626870.1.
- Nickel [cytosol] + H+ [periplasm] -> H+ [cytosol] + Nickel [periplasm]. Nickle (Ni+2) transport out via proton antiport (periplasm), encoded by WP_081908817.1.
- Nickel [periplasm] -> Nickel [cytosol]. Nickel (+2) transport in via permease (no H+), no gene assigned.
- Zinc [cytosol] + H+ [periplasm] -> H+ [cytosol] + Zinc [periplasm]. Zinc (Zn+2) transport out via proton antiport (periplasm), encoded by WP_081908817.1.
- Zinc [periplasm] -> Zinc [cytosol]. Zinc transport in via permease (no H+), encoded by WP_062626870.1.